2026240.29 (emmamglass/ProbioticsAndWomensHealth): Pantothenate and CoA biosynthesis
Organism: Klebsiella quasivariicola
15 reactions and 28 genes.
The model file names no subsystems; reactions are grouped by the subsystem or pathway that their identifiers have in BiGG, VMH, KEGG or MetaCyc, so a group may be only a fragment of its pathway.
Gene identifiers with a prefix, such as kqv:B8P98_26985, appear to be sequence matches in KEGG and can belong to other species.

reaction | equation | compartment | EC | gene rule | PMID
Acetolactate Synthase | 2 Pyruvate + H+ -> ALCTT + CO2 | cytosol | 2.2.1.6 | kqv:B8P98_26985 or kqv:B8P98_00145 or msa:Mycsm_04004 or kqv:B8P98_00150 or kqv:B8P98_12110 or kqv:B8P98_05725 or kpu:KP1_0899 or kqv:B8P98_23320 or rub:GBA63_11955 or kpo:KPN2242_24355 | -
2,3-Dihydroxy-3-Methylbutanoate:Nadp+ Oxidoreductase (Isomerizing) | NADPH + H+ + ALCTT <-> NADP + 2,3-Dihydroxy-isovalerate | cytosol | 1.1.1.86 | kqv:B8P98_26955 | -
2,3-Dihydroxy-3-methylbutanoate hydro-lyase | 2,3-Dihydroxy-isovalerate -> H2O + 3-Methyl-2-oxobutanoate | cytosol | 4.2.1.9 | kpn:KPN_04270 | -
3-CH3-2-OXOBUTANOATE-OH-CH3-XFER-RXN | H2O + 3-Methyl-2-oxobutanoate + 5-10-Methylenetetrahydrofolate <-> 2-Dehydropantoate + Tetrahydrofolate | cytosol | 2.1.2.11 | kqv:B8P98_22920 | -
(R)-Pantoate:NADP+ 2-oxidoreductase | Pantoate + NADP <-> NADPH + H+ + 2-Dehydropantoate | cytosol | 1.1.1.169 | sdz:Asd1617_00381 or kqv:B8P98_21675 or kpz:KPNIH27_11480 | -
ATP:pantothenate 4'-phosphotransferase | Pantetheine + ATP <-> Phosphopantetheine + ADP + H+ | cytosol | 2.7.1.33, 2.7.1.34 | kqv:B8P98_26470 | -
[Acyl-carrier-protein] 4'-pantetheine-phosphohydrolase | H2O + ACP <-> Phosphopantetheine + apo-ACP + 2 H+ | cytosol | 3.1.4.14 | kqv:B8P98_21790 | -
Pantetheine-Phosphate Adenylyltransferase | ATP + Phosphopantetheine -> PPi + Dephospho-CoA | cytosol | 2.7.7.3 | kqv:B8P98_00725 | -
Dephospho-Coa Kinase | ATP + Dephospho-CoA -> ADP + CoA + H+ | cytosol | 2.7.1.24 | asu:Asuc_0609 or kqv:B8P98_23195 | -
Dephospho-CoA nucleotidohydrolase | H2O + Dephospho-CoA <-> AMP + 2 H+ + Phosphopantetheine | cytosol | 3.6.1.9 | kqv:B8P98_05465 | -
CoA:apo-[acyl-carrier-protein] pantetheinephosphotransferase | apo-ACP + CoA <-> Adenosine 3-5-bisphosphate + ACP | cytosol | 2.7.8.-, 2.7.8.7 | ahg:AHOG_18560 or kqv:B8P98_06950 or acti:UA75_21480 or fpp:FPB0191_00020 or ahm:TL08_17625 | -
ATP:pantothenate 4'-phosphotransferase | PAN + ATP <-> ADP + H+ + 4-phosphopantothenate | cytosol | 2.7.1.33 | kqv:B8P98_26470 | -
(R)-4'-Phosphopantothenate:L-Cysteine Ligase | 4-phosphopantothenate + CTP + L-Cysteine -> PPi + CMP + 2 H+ + (R)-4'-Phosphopantothenoyl-L-cysteine | cytosol | 6.3.2.5 | kpn:KPN_03979 | -
N-[(R)-4'-Phosphopantothenoyl]-L-cysteine carboxy-lyase | (R)-4'-Phosphopantothenoyl-L-cysteine + H+ -> CO2 + Phosphopantetheine | cytosol | 4.1.1.36 | kpn:KPN_03979 | -
ATP:pantothenate 4'-phosphotransferase | N-Pantothenoylcysteine + ATP <-> ADP + H+ + (R)-4'-Phosphopantothenoyl-L-cysteine | cytosol | 2.7.1.33 | kqv:B8P98_26470 | -